Organism: Sus scrofa

Inferred computationally, by protein orthology, from the curated human pathway; names of forms and residue numbers follow that pathway's proteins.

Steps in order:

Step 1. PTK6 binds ARAP1
p-Y342-PTK6 + ARAP1 -> p-Y342-PTK6:ARAP1
Compartment: cytosol
Where:
  p-Y342-PTK6: with O4'-phospho-L-tyrosine at 342
  p-Y342-PTK6:ARAP1 = complex of p-Y342-PTK6, ARAP1
PMID: 20554524
Follows, from another pathway: ERBB2 promotes PTK6 autophosphorylation
Followed by: step 2

Step 2. PTK6 phosphorylates ARAP1
p-Y342-PTK6:ARAP1 + ATP -> ADP + p-Y342-PTK6 + phospho-ARAP1
Compartment: cytosol
Catalyst: p-Y342-PTK6:ARAP1, protein tyrosine kinase activity (active unit: p-Y342-PTK6) (EC 2.7.10.2)
Where:
  phospho-ARAP1: with O4'-phospho-L-tyrosine at 231
PMID: 20554524, 21275903

Step 3. PTK6 binds DOK1
p-Y342-PTK6 + DOK1 -> p-Y342-PTK6:DOK1
Compartment: cytosol
Where:
  p-Y342-PTK6:DOK1 = complex of p-Y342-PTK6, DOK1
PMID: 24523872
Follows, from another pathway: ERBB2 promotes PTK6 autophosphorylation
Followed by: step 4

Step 4. PTK6 phosphorylates DOK1
p-Y342-PTK6:DOK1 + ATP -> ADP + p-Y342-PTK6 + phospho-DOK1
Compartment: cytosol
Catalyst: p-Y342-PTK6:DOK1, protein tyrosine kinase activity (active unit: p-Y342-PTK6) (EC 2.7.10.2)
Where:
  phospho-DOK1: with O4'-phospho-L-tyrosine at 362
PMID: 24523872

Step 5. PTK6 phosphorylates CBL
CBL + 3 ATP -> 3 ADP + phospho-CBL {O4'-phospho-L-tyrosine at 731, O4'-phospho-L-tyrosine at 700, O4'-phospho-L-tyrosine at 774}
Compartment: cytosol
Catalyst: p-Y342-PTK6, protein tyrosine kinase activity (EC 2.7.10.2)
PMID: 23352614, 25019382
Follows, from another pathway: ERBB2 promotes PTK6 autophosphorylation
Followed by: step 6

Step 6. CBL autoubiquitinates
phospho-CBL {O4'-phospho-L-tyrosine at 731, O4'-phospho-L-tyrosine at 700, O4'-phospho-L-tyrosine at 774} + 3 ubiquitin -> phospho-CBL {O4'-phospho-L-tyrosine at 731, O4'-phospho-L-tyrosine at 700, O4'-phospho-L-tyrosine at 774, ubiquitinylated lysine}
Compartment: cytosol
Catalyst: phospho-CBL {O4'-phospho-L-tyrosine at 731, O4'-phospho-L-tyrosine at 700, O4'-phospho-L-tyrosine at 774}, ubiquitin protein ligase activity (EC 2.3.2.-)
Where:
  ubiquitin = any of RPS27A(1-76), UBA52(1-76), UBC(1-76)
PMID: 23352614

Participating genes (7): ARAP1, CBL, DOK1, PTK6, RPS27A, UBA52, UBC

Name of the pathway: PTK6 Regulates RTKs and Their Effectors AKT1 and DOK1
Reactome R-SSC-8849469; GO: positive regulation of epidermal growth factor receptor signaling pathway (GO:0045742)

Part of: Signaling by PTK6

PMID: 24523872, 20554524, 23352614, 11114724, 23814047, 15539407, 22231447, 20606012